Pyrimidine metabolism in Sulfurovum sp. (strain NBC37-1)
Subsystem of Path2Models BMID000000140827, a genome-scale metabolic model of Sulfurovum sp. (strain NBC37-1). It holds 57 reactions and 67 genes.
The model assigns no subsystems; reactions are grouped by the KEGG pathway of their KEGG reaction, so a group may be only a fragment of its pathway. Arrows are two-way because the pipeline did not curate directions.

reaction | equation | compartment | EC | gene rule | PMID
MNXR56029_i: ATP:UMP phosphotransferase | UDP + ADP ⇌ ATP + UMP(2-) | intracellular | 2.7.4.14, 2.7.4.22, 2.7.4.25, 2.7.4.4 | SUN_1747 or MetaCyc_GH25_1770_MONOMER | -
MNXR56037_i: UMP:diphosphate phospho-alpha-D-ribosyltransferase | uracil + 5-phosphoribosyl diphosphate ⇌ diphosphate(3-) + UMP(2-) | intracellular | 2.4.2.9 | SUN_1102 or MetaCyc_GH25_1117_MONOMER | -
MNXR55810_i: Orotidine-5'-phosphate:diphosphate phospho-alpha-D-ribosyl-transferase | orotate + 5-phosphoribosyl diphosphate ⇌ diphosphate(3-) + orotidine 5'-phosphate(3-) | intracellular | 2.4.2.10 | SUN_0035 or MetaCyc_GH25_35_MONOMER | -
MNXR3967_i: orotidine-5'-phosphate carboxy-lyase (UMP-forming) | H(+) + orotidine 5'-phosphate(3-) ⇌ CO(2) + UMP(2-) | intracellular | 4.1.1.23 | SUN_0676 or MetaCyc_GH25_690_MONOMER | -
MNXR3875_i: Uridine 5'-monophosphate phosphohydrolase | H2O + UMP(2-) ⇌ uridine + phosphate | intracellular | 3.1.3.1, 3.1.3.2, 3.1.3.25, 3.1.3.31, 3.1.3.5, 3.1.4.16 | SUN_1006 or SUN_1306 or SUN_2036 | -
MNXR56043_i: GTP:uridine 5'-phosphotransferase | H(+) + uridine + GTP ⇌ H(+) + GDP(2-) + UMP(2-) | intracellular | 2.7.1.48 | - | -
MNXR55181_i: GTP:cytidine 5'-phosphotransferase | H(+) + cytidine + GTP ⇌ H(+) + GDP(2-) + CMP | intracellular | 2.7.1.-, 2.7.1.48 | - | -
MNXR3903_i: Uridine triphosphate pyrophosphohydrolase | H(+) + diphosphate(3-) + UMP(2-) ⇌ UTP (3-) + H2O | intracellular | 3.1.3.31, 3.1.4.1, 3.6.1.19, 3.6.1.23, 3.6.1.8, 3.6.1.9 | SUN_0168 | -
MNXR59158_i: UTP:RNA uridylyltransferase | diphosphate(3-) + A 3'-phosphopolynucleotide ⇌ UTP (3-) + A 3'-phosphopolynucleotide | intracellular | 2.7.7.48, 2.7.7.52, 2.7.7.6 | SUN_0131 or SUN_0132 or SUN_1746 or SUN_2347 | -
MNXR59153_i: polyribonucleotide:phosphate uridylyltransferase | UDP + A 3'-phosphopolynucleotide ⇌ A 3'-phosphopolynucleotide + phosphate | intracellular | 2.7.7.8 | SUN_1886 | -
MNXR59157_i: CTP:RNA cytidylyltransferase (DNA-directed) | A 3'-phosphopolynucleotide + CTP(3-) ⇌ diphosphate(3-) + A 3'-phosphopolynucleotide | intracellular | 2.7.7.48, 2.7.7.6 | SUN_0131 or SUN_0132 or SUN_1746 or SUN_2347 | -
MNXR59155_i: polyribonucleotide:phosphate cytidylyltransferase | CDP + A 3'-phosphopolynucleotide ⇌ A 3'-phosphopolynucleotide + phosphate | intracellular | 2.7.7.8 | SUN_1886 | -
MNXR14584_i: Deoxycytidine triphosphate:DNA deoxynucleotidyltransferase (DNA-directed) | diphosphate(3-) + DNA ⇌ dCTP(3-) + DNA | intracellular | 2.7.7.7 | SUN_0002 or SUN_0430 or SUN_0458 or SUN_0567 or SUN_1149 or SUN_1315 or SUN_2046 or SUN_2154 | -
MNXR4649_i: 2'-Deoxyuridine 5'-triphosphate:oxydized-thioredoxin 2'-oxidoreductase | thioredoxin + CTP(3-) ⇌ thioredoxin disulfide + H2O + dCTP(3-) | intracellular | 1.17.4.2 | SUN_0254 | -
MNXR55764_i: ATP:dCDP phosphotransferase | H(+) + ATP + dCDP ⇌ dCTP(3-) + ADP | intracellular | 2.7.4.6 | SUN_2052 or MetaCyc_GH25_2085_MONOMER | -
MNXR1475_i: dCTP aminohydrolase | H(+) + H2O + dCTP(3-) ⇌ NH4(+) + dUTP(3-) | intracellular | 3.5.4.13, 3.5.4.14 | SUN_0090 or MetaCyc_GH25_94_MONOMER | -
MNXR4651_i: 2'-Deoxyuridine 5'-triphosphate:oxydized-thioredoxin 2'-oxidoreductase | thioredoxin disulfide + H2O + dUTP(3-) ⇌ UTP (3-) + thioredoxin | intracellular | 1.17.4.2 | SUN_0254 | -
MNXR55892_i: 2'-Deoxyuridine 5'-diphosphate:oxidized-thioredoxin 2'-oxidoreductase | thioredoxin + UDP ⇌ thioredoxin disulfide + H2O + dUDP | intracellular | 1.17.4.1 | SUN_0252 or SUN_2372 or SUN_2398 or MetaCyc_GH25_261_MONOMER or MetaCyc_GH25_2420_MONOMER or MetaCyc_GH25_2446_MONOMER | -
MNXR55763_i: ATP:dUDP phosphotransferase | H(+) + ATP + dUDP ⇌ dUTP(3-) + ADP | intracellular | 2.7.4.6 | SUN_2052 or MetaCyc_GH25_2085_MONOMER | -
MNXR1816_i: dUTP nucleotidohydrolase | H2O + dUTP(3-) ⇌ H(+) + diphosphate(3-) + dUMP | intracellular | 3.6.1.19, 3.6.1.23 | SUN_0168 or MetaCyc_GH25_1588_MONOMER | -
MNXR16754_i: 5,10-methylenetetrahydrofolate,NADPH:dUMP C-methyltransferase | H(+) + (6R)-5,10-methylenetetrahydrofolate + dUMP + NADPH ⇌ dTMP + NADP(+) + (6S)-5,6,7,8-tetrahydrofolate | intracellular | 2.1.1.148 | SUN_2288 or MetaCyc_GH25_2330_MONOMER | -
MNXR55303_i: ATP:dTMP phosphotransferase | dTDP + ADP ⇌ dTMP + ATP | intracellular | 2.7.4.12, 2.7.4.9 | SUN_1354 or MetaCyc_GH25_1373_MONOMER | -
MNXR3878_i: Thymidylate 5'-phosphohydrolase | H2O + dTMP ⇌ thymidine + phosphate | intracellular | 3.1.3.35, 3.1.3.5 | SUN_1006 or SUN_1306 or SUN_2036 | -
MNXR5091_i: ATP:thymidine 5'-phosphotransferase | H(+) + dTMP + ADP ⇌ ATP + thymidine | intracellular | 2.7.1.21 | - | -
MNXR5093_i: thymidine:phosphate deoxy-alpha-D-ribosyltransferase | thymidine + phosphate ⇌ thymine + 2-deoxy-alpha-D-ribose 1-phosphate(2-) | intracellular | 2.4.2.2, 2.4.2.4 | - | -
MNXR5095_i: 5,10-Methylenetetrahydrofolate:dUMP C-methyltransferase | (6R)-5,10-methylenetetrahydrofolate + dUMP ⇌ dTMP + dihydrofolate(2-) | intracellular | 2.1.1.45 | - | -
MNXR5117_i: NADPH:oxidized-thioredoxin oxidoreductase | H(+) + thioredoxin disulfide + NADPH ⇌ thioredoxin + NADP(+) | intracellular | 1.6.4.5, 1.8.1.9 | SUN_0234 or SUN_0563 or MetaCyc_GH25_243_MONOMER or MetaCyc_GH25_577_MONOMER | -
MNXR55890_i: 2'-Deoxycytidine diphosphate:oxidized-thioredoxin 2'-oxidoreductase | thioredoxin + CDP ⇌ thioredoxin disulfide + H2O + dCDP | intracellular | 1.17.4.1 | SUN_0252 or SUN_2372 or SUN_2398 | -
MNXR56041_i: ATP:dUMP phosphotransferase | dUDP + ADP ⇌ dUMP + ATP | intracellular | 2.7.4.14, 2.7.4.22, 2.7.4.25, 2.7.4.4, 2.7.4.9, 2.7.4.- | SUN_1354 | -
MNXR1461_i: dCMP aminohydrolase | H(+) + H2O + dCMP(2-) ⇌ NH4(+) + dUMP | intracellular | 3.5.4.12, 3.5.4.14 | MetaCyc_GH25_1198_MONOMER | -
MNXR1476_i: CTP aminohydrolase | H(+) + H2O + CTP(3-) ⇌ UTP (3-) + NH4(+) | intracellular | 3.5.4.13 | SUN_0090 | -
MNXR1317_i: UTP:ammonia ligase (ADP-forming) | 2 H(+) + CTP(3-) + ADP + phosphate ⇌ UTP (3-) + NH4(+) + ATP | intracellular | 6.3.4.2 | SUN_0003 | -
MNXR1306_i: Cytosine aminohydrolase | H(+) + H2O + cytosine ⇌ NH4(+) + uracil | intracellular | 3.5.4.1 | - | -
MNXR1374_i: Cytidine aminohydrolase | H(+) + H2O + cytidine ⇌ NH4(+) + uridine | intracellular | 3.5.4.5 | MetaCyc_GH25_1198_MONOMER | -
MNXR4548_i: Uridine:phosphate alpha-D-ribosyltransferase | uridine + phosphate ⇌ uracil + alpha-D-ribose 1-phosphate(2-) | intracellular | 2.4.2.2, 2.4.2.3 | - | -
MNXR56054_i: uracil hydro-lyase (adding D-ribose 5-phosphate;pseudouridine-5'-phosphate-forming) | H2O + pseudouridine 5'-phosphate(2-) ⇌ uracil + D-ribose 5-phosphate | intracellular | 3.2.-.-, 4.2.1.70 | MetaCyc_GH25_374_MONOMER or MetaCyc_GH25_392_MONOMER or MetaCyc_GH25_760_MONOMER or MetaCyc_GH25_1208_MONOMER or MetaCyc_GH25_1278_MONOMER or MetaCyc_GH25_1776_MONOMER or MetaCyc_GH25_1872_MONOMER or MetaCyc_GH25_2411_MONOMER or MetaCyc_GH25_2418_MONOMER | -
MNXR5306_i: ATP:uridine 5'-phosphotransferase | H(+) + ADP + UMP(2-) ⇌ uridine + ATP | intracellular | 2.7.1.48 | - | -
MNXR55759_i: ATP:UDP phosphotransferase | H(+) + UDP + ATP ⇌ UTP (3-) + ADP | intracellular | 2.7.4.6 | SUN_2052 | -
MNXR32700_i: UTP:L-glutamine amido-ligase (ADP-forming) | 2 H(+) + CTP(3-) + ADP + L-glutamate + phosphate ⇌ UTP (3-) + H2O + ATP + L-glutamine zwitterion | intracellular | 6.3.4.2 | SUN_0003 or MetaCyc_GH25_3_MONOMER | -
MNXR33037_i: hydrogen-carbonate:L-glutamine amido-ligase (ADP-forming, carbamate-phosphorylating) | H2O + 2 ATP + L-glutamine zwitterion + bicarbonate ⇌ 2 H(+) + carbamoyl phosphate(2-) + 2 ADP + L-glutamate + phosphate | intracellular | 6.3.5.5 | SUN_0176 or SUN_1107 or MetaCyc_GH25_185_MONOMER or MetaCyc_GH25_1122_MONOMER | -
MNXR856_i: carbamoyl-phosphate:L-aspartate carbamoyltransferase | H(+) + N-carbamoyl-L-aspartate(2-) + phosphate ⇌ carbamoyl phosphate(2-) + L-aspartate(1-) | intracellular | 2.1.3.2 | SUN_2068 or MetaCyc_GH25_2101_MONOMER | -
MNXR55756_i: UTP phosphohydrolase | H(+) + H(+) + UDP + phosphate ⇌ UTP (3-) + H2O | intracellular | 3.1.3.31, 3.1.3.8, 3.6.1.15, 3.6.1.28, 3.6.1.3, 3.6.1.39, 3.6.1.5, 3.6.1.6, 3.6.1.9, 3.6.3.44, 3.6.4.1, 3.6.4.12, 3.6.4.13, 3.6.4.2, 3.6.4.8, 3.6.4.9 | - | -
MNXR14585_i: deoxythymidine triphosphate:DNA deoxynucleotidyltransferase (DNA-directed) | diphosphate(3-) + DNA ⇌ dTTP(3-) + DNA | intracellular | 2.7.7.7 | SUN_0002 or SUN_0430 or SUN_0458 or SUN_0567 or SUN_1149 or SUN_1315 or SUN_2046 or SUN_2154 | -
MNXR55761_i: ATP:dTDP phosphotransferase | H(+) + dTDP + ATP ⇌ dTTP(3-) + ADP | intracellular | 2.7.4.6 | SUN_2052 or MetaCyc_GH25_2085_MONOMER | -
MNXR55754_i: UDP phosphohydrolase | UDP + H2O ⇌ H(+) + UMP(2-) + phosphate | intracellular | 3.1.3.31, 3.6.1.15, 3.6.1.22, 3.6.1.42, 3.6.1.5, 3.6.1.6, 3.6.1.9, 3.6.4.9 | - | -
MNXR9364_i: (S)-dihydroorotate:fumarate oxidoreductase | orotate + succinate(2-) ⇌ (S)-dihydroorotate + fumarate(2-) | intracellular | 1.3.98.1 | SUN_0811 or MetaCyc_GH25_826_MONOMER | -
MNXR1576_i: (S)-dihydroorotate amidohydrolase | H2O + (S)-dihydroorotate ⇌ H(+) + N-carbamoyl-L-aspartate(2-) | intracellular | 3.5.2.3 | SUN_0390 or MetaCyc_GH25_399_MONOMER | -
MNXR59294_i: (S)-dihydroorotate:quinone oxidoreductase | orotate + a quinol ⇌ a quinone + (S)-dihydroorotate | intracellular | 1.3.5.2 | SUN_0811 | -
MNXR5700_i: (S)-dihydroorotate:NAD+ oxidoreductase | H(+) + NADH(2-) + orotate ⇌ (S)-dihydroorotate + NAD(+) | intracellular | 1.3.1.14, 1.3.3.2, 1.3.99.11 | SUN_0811 | -
MNXR3877_i: Cytidine-5'-monophosphate phosphohydrolase | H2O + CMP ⇌ cytidine + phosphate | intracellular | 3.1.3.1, 3.1.3.2, 3.1.3.5 | SUN_1006 or SUN_1306 or SUN_2036 | -
MNXR1376_i: ATP:cytidine 5'-phosphotransferase | H(+) + CMP + ADP ⇌ ATP + cytidine | intracellular | 2.7.1.-, 2.7.1.48, 2.7.1.76 | - | -
MNXR3876_i: 2'-Deoxycytidine 5'-monophosphate phosphohydrolase | H2O + dCMP(2-) ⇌ 2'-deoxycytidine + phosphate | intracellular | 3.1.3.-, 3.1.3.5 | SUN_1006 or SUN_1306 or SUN_2036 | -
MNXR8046_i: ATP:pseudouridine 5'-phosphotransferase | H(+) + pseudouridine 5'-phosphate(2-) + ADP ⇌ ATP + pseudouridine | intracellular | 2.7.1.83 | - | -
MNXR55760_i: ATP:CDP phosphotransferase | H(+) + CDP + ATP ⇌ CTP(3-) + ADP | intracellular | 2.7.4.3, 2.7.4.6 | SUN_2052 or MetaCyc_GH25_2085_MONOMER | -
MNXR55788_i: CTP phosphohydrolase | H2O + CTP(3-) ⇌ H(+) + CDP + phosphate | intracellular | 3.1.3.2, 3.1.3.8, 3.1.4.16, 3.1.4.37, 3.6.1.15, 3.6.1.28, 3.6.1.3, 3.6.1.5, 3.6.1.6, 3.6.1.9, 3.6.3.44, 3.6.4.1, 3.6.4.12, 3.6.4.13, 3.6.4.2, 3.6.4.8, 3.6.4.9 | - | -
MNXR55182_i: ATP:CMP phosphotransferase | CDP + ADP ⇌ ATP + CMP | intracellular | 2.7.4.14, 2.7.4.25, 2.7.4.3 | - | -
MNXR59079_i: CDP phosphohydrolase | H2O + CDP ⇌ H(+) + CMP + phosphate | intracellular | 3.1.3.2, 3.1.3.31, 3.1.4.16, 3.1.4.37, 3.6.1.15, 3.6.1.5, 3.6.1.6, 3.6.1.9, 3.6.4.9 | - | -

Genes: SUN_0252, SUN_2372, SUN_2398, MetaCyc_GH25_261_MONOMER, MetaCyc_GH25_2420_MONOMER, MetaCyc_GH25_2446_MONOMER, SUN_1747, MetaCyc_GH25_1770_MONOMER, SUN_2288, MetaCyc_GH25_2330_MONOMER, SUN_0176, SUN_1107, MetaCyc_GH25_185_MONOMER, MetaCyc_GH25_1122_MONOMER, SUN_2068, MetaCyc_GH25_2101_MONOMER, SUN_0390, MetaCyc_GH25_399_MONOMER, SUN_0811, MetaCyc_GH25_826_MONOMER, SUN_0035, MetaCyc_GH25_35_MONOMER, SUN_1886, SUN_0131, SUN_0132, SUN_1746, SUN_2347, SUN_2052, SUN_0090, SUN_0003, MetaCyc_GH25_3_MONOMER, SUN_1102, MetaCyc_GH25_1117_MONOMER, SUN_1006, SUN_1306, SUN_2036, MetaCyc_GH25_2085_MONOMER, SUN_0234, SUN_0563, MetaCyc_GH25_243_MONOMER, MetaCyc_GH25_577_MONOMER, SUN_0254, MetaCyc_GH25_94_MONOMER, SUN_0002, SUN_0430, SUN_0458, SUN_0567, SUN_1149, SUN_1315, SUN_2046, SUN_2154, SUN_1354, MetaCyc_GH25_1373_MONOMER, SUN_0676, MetaCyc_GH25_690_MONOMER, SUN_0168, MetaCyc_GH25_1588_MONOMER, MetaCyc_GH25_374_MONOMER, MetaCyc_GH25_392_MONOMER, MetaCyc_GH25_760_MONOMER, MetaCyc_GH25_1208_MONOMER, MetaCyc_GH25_1278_MONOMER, MetaCyc_GH25_1776_MONOMER, MetaCyc_GH25_1872_MONOMER, MetaCyc_GH25_2411_MONOMER, MetaCyc_GH25_2418_MONOMER, MetaCyc_GH25_1198_MONOMER